Protein modification > cysteine disulfide formation > endoplasmic reticulum > protein disulfide isomerase (PDI-A)
Oryza sativa Japonica Group, MapMan bin assignment (MapMan store resource 541)

Identifier: 18.12.1.5
Parent bin: Protein modification > cysteine disulfide formation > endoplasmic reticulum

Genes assigned to this bin (4):
- LOC4326806 (protein disulfide isomerase-like 2-2)
- LOC4332486 (protein disulfide isomerase-like 5-1)
- LOC4337858 (protein disulfide isomerase-like 2-1)
- LOC4347226 (protein disulfide isomerase-like 2-3)
